Solute transport > primary active transport > V-type ATPase complex
Cucumis sativus L., MapMan bin assignment (PLAZA 5.0)

Identifier: 24.1.1
Parent bin: Solute transport > primary active transport
Child terms with annotated genes: Solute transport > primary active transport > V-type ATPase complex > membrane V0 subcomplex (10); Solute transport > primary active transport > V-type ATPase complex > peripheral V1 subcomplex (9); Solute transport > primary active transport > V-type ATPase complex > assembly factor (VMA21) (1)

Solute transport > primary active transport > V-type ATPase complex > membrane V0 subcomplex (10):
- CsaV3_7G000200
- CsaV3_3G010990
- CsaV3_2G029310
- CsaV3_3G041630
- CsaV3_1G040420
- CsaV3_2G031740
- CsaV3_3G046610
- CsaV3_2G029320
- CsaV3_2G029210
- CsaV3_6G021470

Solute transport > primary active transport > V-type ATPase complex > peripheral V1 subcomplex (9):
- CsaV3_1G042520
- CsaV3_2G025980
- CsaV3_3G026760
- CsaV3_3G035760
- CsaV3_3G040000
- CsaV3_5G020170
- CsaV3_6G037950
- CsaV3_7G001210
- CsaV3_7G033710

Solute transport > primary active transport > V-type ATPase complex > assembly factor (VMA21) (1):
CsaV3_6G052780
